Organism: Paenibacillus algicola. Proteins placed by automatic annotation (unreviewed entries).

Member: anhydro-N-acetylmuramic acid kinase (EC 2.7.1.170). Genes: anmK (E6C60_0223, A0A4P8XL99)
  1,6-anhydro-N-acetyl-beta-muramate + ATP + H2O = N-acetyl-D-muramate 6-phosphate + ADP + H(+) [RHEA:24952]

Pathway: peptidoglycan recycling (cell wall biogenesis) in Paenibacillus algicola.
